AMP biosynthesis via salvage pathway in Sphaceloma murrayae

Class: Purine metabolism. Proteins placed by automatic annotation (unreviewed entries).

Sub-pathway: AMP from adenine
Step 1 of 1: adenine phosphoribosyltransferase (EC 2.4.2.7). Genes: CAC42_1450 (A0A2K1QGE3)
  AMP + diphosphate = 5-phospho-alpha-D-ribose 1-diphosphate + adenine [RHEA:16609]

Sub-pathway: AMP from adenosine
Step 1 of 1: adenosine kinase (EC 2.7.1.20). Genes: CAC42_7623 (A0A2K1QT48)
  adenosine + ATP = AMP + ADP + H(+) [RHEA:20824]
